Organism: Gimesia aquarii. Proteins placed by automatic annotation (unreviewed entries).

Other members. Genes: menC (V202x_26930, A0A517WVN8)

Pathway: 1,4-dihydroxy-2-naphthoate biosynthesis (quinol/quinone metabolism) in Gimesia aquarii.
